Organism: Oryza barthii
Source: PlantRegMap
Method: promoter scan with the factor's binding motif, no further support

Genes with the motif in their promoter (695):
OBART09G10790, OBART09G04120, OBART01G08970, OBART06G05150, OBART10G01350, OBART06G10720, OBART03G16760, OBART05G16020, OBART12G04630, OBART07G15970, OBART04G07720, OBART05G22410, OBART03G09190, OBART06G04880, OBART12G01240, OBART05G14570, OBART10G11800, EPlOBAG00000002629, OBART04G00320, OBART03G38950, OBART01G03000, OBART04G26880, OBART08G22290, OBART08G04400, OBART08G05570,
OBART11G06740, OBART09G09360, OBART03G07230, OBART05G23160, OBART06G23150, EPlOBAG00000002719, OBART05G04620, OBART12G20220, OBART07G18170, OBART12G19980, EPlOBAG00000000471, OBART05G08380, OBART05G04000, OBART01G09580, OBART02G37850, EPlOBAG00000000670, OBART09G08430, OBART03G00700, OBART08G05020, OBART03G39000, OBART08G02980, OBART05G09400, OBART01G07310, OBART08G03450, OBART11G11230,
OBART09G10360, OBART03G20740, EPlOBAG00000002416, OBART09G16160, OBART05G07530, OBART08G23500, OBART08G07860, OBART12G17260, OBART02G22460, OBART04G03140, OBART11G16930, OBART07G19110, OBART02G37810, OBART03G01360, OBART12G02510, OBART01G42400, OBART02G05070, OBART01G04260, OBART02G09520, OBART06G23070, OBART08G05480, OBART01G14870, OBART06G11980, OBART02G21550, OBART05G04440,
EPlOBAG00000000767, OBART07G03710, OBART09G08110, OBART04G07770, OBART11G04060, OBART06G16410, OBART06G02230, OBART03G06330, OBART01G20630, EPlOBAG00000002787, OBART02G17110, OBART06G05200, OBART09G01460, OBART12G16300, OBART05G07230, OBART05G17430, OBART04G28230, OBART08G20820, OBART04G16340, OBART06G01830, OBART04G25820, OBART02G17570, OBART08G07590, OBART05G16230, OBART07G27210,
OBART09G14610, EPlOBAG00000002489, OBART04G27910, OBART11G14560, OBART10G05530, OBART03G20080, EPlOBAG00000001449, OBART01G45830, OBART01G42660, OBART12G13250, OBART07G16730, EPlOBAG00000002066, OBART05G05190, OBART03G40940, OBART05G00070, OBART05G17200, OBART11G11490, OBART08G20580, OBART12G04500, OBART10G12810, OBART09G05690, EPlOBAG00000002436, OBART06G21930, OBART01G27310, OBART01G01720,
OBART02G18900, OBART03G20200, OBART04G09660, OBART11G23480, OBART02G15860, OBART02G11090, OBART10G17010, OBART01G21160, OBART12G01020, OBART09G11000, OBART11G20740, OBART02G21260, OBART07G05650, OBART11G23010, OBART06G22870, OBART12G18790, OBART11G08340, OBART09G15340, OBART03G16560, OBART01G35220, OBART03G08390, OBART10G06120, OBART05G27690, OBART11G08050, OBART03G15730,
OBART11G03710, OBART12G02210, OBART06G02330, OBART11G08990, OBART01G20030, OBART01G04910, OBART02G22730, OBART02G13830, OBART02G28140, OBART04G30850, OBART11G01550, OBART08G00080, OBART03G03430, EPlOBAG00000001041, OBART07G07220, OBART08G04460, OBART03G17990, OBART08G01090, OBART08G20810, OBART11G04520, OBART04G02390, OBART11G21550, OBART01G09510, OBART01G18770, OBART01G36930,
OBART02G32080, OBART09G03050, OBART08G03120, OBART07G21220, OBART06G26390, OBART11G06220, OBART10G01340, OBART08G21810, EPlOBAG00000001425, OBART07G10220, OBART12G06130, OBART03G19800, OBART03G32560, OBART10G18070, OBART06G00550, OBART11G02600, OBART11G14920, OBART08G11940, EPlOBAG00000002157, OBART05G14400, OBART10G08020, OBART02G10630, OBART03G01270, OBART05G09800, OBART03G39610,
OBART02G03120, OBART11G02870, OBART11G03230, OBART07G16940, OBART07G09720, OBART06G09800, OBART11G17480, OBART04G01110, OBART01G45530, OBART04G02740, EPlOBAG00000001037, OBART07G17590, EPlOBAG00000002745, OBART03G05670, OBART03G07530, OBART08G05400, OBART02G23510, OBART02G35440, OBART11G05180, OBART07G01780, OBART06G01840, OBART10G03100, OBART12G04740, OBART09G14890, OBART03G22060,
OBART01G44140, OBART06G22970, OBART04G18320, OBART07G14710, EPlOBAG00000001379, OBART03G30210, OBART02G25920, OBART11G23330, OBART12G03560, OBART01G29090, OBART02G22160, OBART01G38620, EPlOBAG00000000323, OBART07G19310, OBART02G21780, OBART02G37490, OBART01G42480, OBART01G05960, OBART03G26780, OBART12G10570, OBART12G20180, OBART07G16200, OBART11G17000, OBART12G15230, OBART01G30620,
OBART12G17710, OBART05G20060, OBART05G27720, OBART03G24370, OBART06G05380, OBART09G20200, OBART07G01910, EPlOBAG00000002226, OBART12G13040, OBART12G18820, OBART12G17040, OBART06G17380, OBART11G21490, OBART03G25780, OBART04G25260, OBART12G08500, OBART03G16040, OBART02G06400, OBART05G19300, OBART04G08460, OBART05G04470, OBART02G38020, OBART04G02760, OBART03G31480, OBART08G11140,
OBART03G34180, OBART07G00420, OBART10G00060, OBART11G03650, OBART11G18680, OBART03G01540, OBART01G44700, OBART09G07220, EPlOBAG00000002510, OBART02G00790, OBART05G00810, OBART11G18070, OBART09G05080, OBART05G17350, OBART04G09160, OBART01G39180, OBART01G41570, OBART08G04550, OBART12G07160, OBART11G04880, OBART06G24340, OBART12G05870, OBART03G30830, OBART06G08790, EPlOBAG00000000983,
OBART05G14660, OBART06G10680, OBART01G21470, OBART11G08730, OBART01G01240, OBART03G04500, OBART02G22090, OBART09G07690, OBART05G02200, OBART12G01360, OBART06G24460, OBART05G08240, OBART12G13030, OBART08G20840, OBART12G03700, OBART07G12950, OBART03G02400, OBART03G29750, OBART12G09990, OBART04G23420, OBART05G04690, OBART07G23930, OBART07G23910, OBART04G27770, OBART12G17070,
OBART02G28460, OBART01G44840, OBART03G32980, OBART01G23450, OBART12G05060, OBART05G01540, OBART02G34340, OBART04G22080, OBART08G12590, OBART03G04000, OBART03G41640, OBART02G15050, OBART01G29190, OBART01G18000, OBART01G11600, OBART03G23540, EPlOBAG00000002370, OBART05G15800, OBART08G22660, OBART02G34290, EPlOBAG00000001544, OBART09G00120, OBART07G03270, OBART05G04600, EPlOBAG00000002385,
OBART12G11550, OBART01G21800, OBART05G25180, OBART02G08250, OBART04G21880, OBART03G19940, OBART07G01940, OBART03G02350, OBART01G42310, OBART05G14500, OBART05G22400, OBART05G02780, OBART01G25420, OBART05G17240, OBART09G11930, OBART11G08680, OBART04G17670, OBART02G32510, OBART06G18380, OBART11G09080, OBART02G34960, OBART11G05410, OBART11G20840, OBART07G15550, OBART01G21270,
OBART03G06550, OBART07G17750, OBART07G13200, OBART12G13670, OBART11G05190, OBART05G16470, OBART10G12800, OBART01G12440, OBART01G40310, OBART12G20030, OBART01G10040, OBART06G21600, OBART01G19370, OBART11G20210, OBART03G07700, OBART06G05170, OBART12G19630, OBART09G19040, OBART02G32350, OBART10G02030, OBART07G03350, OBART04G00770, OBART03G34720, OBART12G03510, OBART12G07550,
OBART10G12600, OBART12G05380, OBART08G04350, OBART05G11690, OBART09G16380, OBART10G18570, OBART03G00520, OBART07G23470, OBART05G14840, OBART03G08660, OBART06G16530, OBART04G27940, OBART05G13330, OBART03G07540, OBART11G16790, EPlOBAG00000002625, OBART08G14770, OBART12G13220, OBART06G13430, OBART05G01910, OBART08G21900, OBART02G28270, EPlOBAG00000000011, OBART11G18060, OBART09G13430,
OBART06G03490, OBART01G09680, OBART09G06600, OBART12G12920, OBART02G04010, OBART10G02230, OBART02G37130, OBART10G17460, OBART01G17830, OBART02G04450, OBART08G14270, OBART03G37480, OBART02G26710, OBART10G19820, OBART12G20170, OBART10G17280, OBART06G13520, OBART10G14260, OBART01G36860, OBART07G01840, OBART02G34750, OBART01G30320, OBART07G02710, OBART05G02870, OBART01G17170,
OBART08G14140, OBART02G05860, OBART02G20400, OBART03G04950, OBART04G21250, OBART02G31800, EPlOBAG00000002810, OBART11G11680, OBART05G00680, OBART11G16530, OBART03G37200, OBART12G14540, OBART11G13410, OBART02G32370, OBART09G19840, OBART04G01680, OBART03G19230, OBART02G32230, OBART01G42390, OBART01G36830, OBART02G04050, OBART05G14170, OBART01G34460, OBART03G11880, OBART07G18500,
OBART04G07490, OBART04G23540, OBART02G22010, OBART04G12860, OBART06G24080, OBART01G31540, OBART04G24750, EPlOBAG00000002163, OBART08G04990, OBART02G04390, OBART06G25510, OBART02G34190, OBART01G39730, OBART09G07500, OBART08G01570, OBART06G12310, OBART03G34190, OBART01G03570, OBART03G25100, OBART08G05770, OBART11G08360, OBART11G01740, OBART04G25290, OBART04G17010, OBART01G00660,
OBART08G16980, OBART06G00810, EPlOBAG00000002069, OBART01G34780, OBART04G02230, OBART11G17950, OBART04G17410, OBART07G14840, EPlOBAG00000002505, OBART02G12990, OBART02G20510, OBART12G17760, OBART05G13370, OBART06G25520, OBART04G15470, OBART12G04480, OBART02G00390, OBART01G27510, EPlOBAG00000002577, OBART04G02700, OBART11G20390, OBART08G19450, OBART07G18700, OBART02G03870, EPlOBAG00000002776,
OBART01G37800, OBART02G16500, OBART07G26410, OBART12G12300, OBART08G01440, EPlOBAG00000000853, OBART06G04370, OBART01G03150, OBART12G04660, OBART05G13350, OBART07G07550, OBART01G44570, OBART07G05020, OBART11G11390, OBART02G00150, EPlOBAG00000002799, OBART07G13300, EPlOBAG00000002758, OBART10G13530, EPlOBAG00000002688, OBART02G04440, OBART12G04670, OBART02G34870, OBART05G09500, OBART05G06840,
OBART03G41270, OBART05G24020, OBART01G11980, OBART03G37010, OBART02G23460, NTH1, OBART01G08580, EPlOBAG00000001254, OBART06G13970, OBART07G04010, OBART05G09090, OBART04G08990, OBART07G01070, OBART01G23290, OBART01G01800, OBART06G09460, OBART11G15190, EPlOBAG00000000143, OBART02G31810, OBART12G12320, OBART06G23170, OBART03G00260, OBART01G15530, OBART04G01730, OBART05G06290,
OBART10G15110, OBART01G12960, OBART11G15690, OBART11G00250, OBART06G08750, OBART03G26340, OBART01G10620, OBART12G17080, OBART04G19950, OBART06G02220, OBART12G15560, OBART02G11290, OBART01G13370, EPlOBAG00000002748, OBART08G23330, OBART05G25920, OBART03G20870, OBART05G15110, EPlOBAG00000002630, OBART09G11130, OBART03G26910, OBART06G11230, OBART02G21380, OBART04G24610, OBART12G05990,
OBART11G12260, OBART03G37960, OBART12G15900, OBART10G10450, OBART08G03560, OBART10G17230, OBART07G23430, OBART09G10780, OBART04G02730, OBART08G07880, OBART04G13400, OBART02G27700, OBART09G15700, EPlOBAG00000001179, OBART10G08700, OBART07G16810, OBART10G18010, OBART07G17470, EPlOBAG00000001511, OBART07G17850, OBART12G18810, OBART03G26540, OBART03G20170, OBART06G15580, OBART05G00800,
OBART06G08410, OBART12G08390, OBART10G09820, OBART01G24680, OBART02G01420, OBART12G04180, OBART12G17980, OBART09G20190, OBART06G13980, OBART02G07580, OBART10G11140, OBART06G11050, OBART01G21480, OBART04G10190, OBART02G33070, OBART06G01410, OBART06G11100, OBART08G10660, OBART01G01080, OBART06G17350, OBART02G01710, OBART10G13460, OBART11G04470, OBART05G09580, OBART03G08650,
OBART07G18690, OBART02G09640, OBART03G34730, OBART02G22130, OBART07G19780, OBART02G09430, OBART07G01930, OBART11G04450, OBART07G06150, OBART09G05250, OBART05G27320, OBART03G02020, OBART02G05100, OBART08G14690, OBART01G44610, OBART11G06680, OBART02G36430, OBART07G03250, OBART08G15140, OBART02G03010, OBART10G03900, OBART11G14410, OBART02G07760, OBART02G26720, OBART07G23310,
OBART06G13170, OBART06G07840, OBART05G17700, OBART05G10750, OBART04G08550, OBART12G15680, OBART05G27510, OBART04G04530, OBART12G18170, OBART08G01670, OBART08G02740, OBART06G05160, OBART07G03020, OBART03G09960, OBART06G03370, OBART08G08690, OBART01G34470, OBART01G03600, OBART04G17170, OBART05G00670

Regulon: OBART11G13770 targets
